Thiamine diphosphate biosynthesis in Acetobacter fabarum

Class: Cofactor biosynthesis. Proteins placed by automatic annotation (unreviewed entries).

Sub-pathway: thiamine diphosphate from thiamine phosphate
Step 1 of 1: thiamine-phosphate kinase (EC 2.7.4.16). Genes: thiL (B8X00_08455, A0A269XXI2)
  thiamine phosphate + ATP = thiamine diphosphate + ADP [RHEA:15913]

Not placed at a step:
Member: D-amino-acid oxidase (EC 1.4.3.3). Genes: B8X00_00800 (A0A269Y152)
  a D-alpha-amino acid + O2 + H2O = a 2-oxocarboxylate + H2O2 + NH4(+) [RHEA:21816]
Member: phosphomethylpyrimidine synthase (EC 4.1.99.17). Genes: thiC (B8X00_07175, A0A269XY47)
  5-amino-1-(5-phospho-beta-D-ribosyl)imidazole + S-adenosyl-L-methionine = 4-amino-2-methyl-5-(phosphooxymethyl)pyrimidine + CO + 5'-deoxyadenosine + formate + L-methionine + 3 H(+) [RHEA:24840]
Member: thiazole synthase (EC 2.8.1.10). Genes: thiG (B8X00_00790, A0A269Y1F2)
  [ThiS sulfur-carrier protein]-C-terminal-Gly-aminoethanethioate + 2-iminoacetate + 1-deoxy-D-xylulose 5-phosphate = [ThiS sulfur-carrier protein]-C-terminal Gly-Gly + 2-[(2R,5Z)-2-carboxy-4-methylthiazol-5(2H)-ylidene]ethyl phosphate + 2 H2O + H(+) [RHEA:26297]
Other members. Genes: B8X00_05370 (A0A269XZ55)
